A KEGG organism pathway
Organism: Aquarana catesbeiana (American bullfrog) (Eukaryotes > Animals > Amphibians > Anura)
Derived from the reference map by orthology, which does not show that the pathway is active here.

[Interactions and regulation (reference wiring, genes placed by orthology)]
COL1A1 group (COL1A1, COL1A2, COL2A1, COL4A5, COL4A6, COL4A2, COL4A1, COL6A6, COL6A3, COL6A2, COL6A1, COL9A3, COL9A2, COL9A1, 141144549 [COL6A]) activates the complex of 141144314 [ITGB1] group (141144314 [ITGB1], 141144315 [ITGB1], 141144316 [ITGB1], 141144317 [ITGB1]) + ITGA1.
LAMC1 group (LAMC1, LAMB1, LAMA2, LAMA1, LAMA5, LAMA3, LAMA4, LAMB2, LAMB3, LAMB4, LAMC2, 141102796 [LAMB2]) activates the complex of 141144314 [ITGB1] group + ITGA1.
COL1A1 group activates the complex of ITGA2 + 141144314 [ITGB1] group.
LAMC1 group activates the complex of ITGA2 + 141144314 [ITGB1] group.
FN1 activates the complex of ITGA8 + 141144314 [ITGB1] group.
VTN activates the complex of ITGA8 + 141144314 [ITGB1] group.
TNR group (TNR, TNN, TNXB, TNC) activates the complex of ITGA8 + 141144314 [ITGB1] group.
The complex of NPNT + FREM2/FREM1/141103831 [FREM1_2] + FRAS1 activates the complex of ITGA8 + 141144314 [ITGB1] group.
VTN activates the complex of ITGAV + ITGB3.
FN1 activates the complex of ITGAV + ITGB3.
VWF activates the complex of ITGAV + ITGB3.
IBSP activates the complex of ITGAV + ITGB3.
COL1A1 group activates 141113188 [SDC4].
FN1 activates 141113188 [SDC4].
CHAD activates the complex of ITGA2 + 141144314 [ITGB1] group.
LAMC1 group activates the complex of ITGA3 + 141144314 [ITGB1] group.
RELN activates the complex of ITGA3 + 141144314 [ITGB1] group.
THBS1 group (THBS1, COMP, THBS3, THBS2) activates the complex of ITGA3 + 141144314 [ITGB1] group.
COL1A1 group activates the complex of ITGA3 + 141144314 [ITGB1] group.
TNR group activates the complex of ITGA9 + 141144314 [ITGB1] group.
COL1A1 group activates the complex of ITGA9 + 141144314 [ITGB1] group.
LAMC1 group activates the complex of ITGA9 + 141144314 [ITGB1] group.
TNR group activates the complex of ITGAV + ITGB3.
THBS1 group activates the complex of ITGAV + ITGB3.
VTN activates the complex of 141114169 [ITGA2B] group (141114169 [ITGA2B], 141114170 [ITGA2B], 141114175 [ITGA2B], 141114176 [ITGA2B]) + ITGB3.
FN1 activates the complex of 141114169 [ITGA2B] group + ITGB3.
VWF activates the complex of 141114169 [ITGA2B] group + ITGB3.
THBS1 group activates the complex of 141114169 [ITGA2B] group + ITGB3.
THBS1 group activates 141113188 [SDC4].
TNR group activates 141113188 [SDC4].
LAMC1 group activates SV2A/SV2B/SV2C.
FN1 activates the complex of ITGA3 + 141144314 [ITGB1] group.
FN1 activates the complex of ITGA4 + 141144314 [ITGB1] group.
COL1A1 group activates the complex of ITGA10 + 141144314 [ITGB1] group.
COL1A1 group activates the complex of ITGA11 + 141144314 [ITGB1] group.
FN1 activates the complex of ITGAV + 141144314 [ITGB1] group.
VTN activates the complex of ITGAV + 141147290 [ITGB5].
IBSP activates the complex of ITGAV + 141147290 [ITGB5].
FN1 activates the complex of ITGB6 + ITGAV.
THBS1 group activates CD36.
VWF activates the complex of 141103128 [GP9]/141103129 [GP9] + GP1BB + GP1BA + GP5.
FN1 activates the complex of ITGA5 + 141144314 [ITGB1] group.
LAMC1 group activates the complex of ITGA6 + 141144314 [ITGB1] group.
VTN activates the complex of ITGAV + 141144314 [ITGB1] group.
TNR group activates the complex of ITGB6 + ITGAV.
COL1A1 group activates the complex of ITGB8 + ITGAV.
FN1 activates the complex of ITGB8 + ITGAV.
LAMC1 group activates the complex of ITGB8 + ITGAV.
LAMC1 group activates DAG1.
AGRN activates DAG1.
HSPG2 activates DAG1.
LAMC1 group activates the complex of ITGA7 + 141144314 [ITGB1] group.
FN1 activates the complex of ITGA4 + ITGB7.
VTN activates the complex of ITGB8 + ITGAV.
LAMC1 group activates the complex of ITGB4/141113355 [ITGB4] + ITGA6.
HMMR is linked to Hyaluronic acid via Hyaluronic acid.

[Genes]
VWF (141132658): von Willebrand factor [K03900]
COMP (141105914): cartilage oligomeric matrix protein [K04659]
THBS3 (141116455): thrombospondin-3 [K04659]
THBS2 (141140549): thrombospondin-2 [K04659]
LAMC1 (141103596): laminin subunit gamma-1 [K05635]
LAMB1 (141131887): laminin subunit beta-1 [K05636]
LAMA2 (141140270): laminin subunit alpha-2 isoform X1 [K05637]
LAMA1 (141145072): laminin subunit alpha-1 [K05637]
FN1 (141146867): fibronectin isoform X1 [K05717]
141144314: integrin beta-1-A-like [K05719]
141144315: integrin beta-1-A-like [K05719]
141144316: integrin beta-1-A-like isoform X1 [K05719]
141144317: integrin beta-1-A [K05719]
COL1A1 (141114219): collagen alpha-1(I) chain [K06236]
COL1A2 (141144171): collagen alpha-2(I) chain [K06236]
COL4A5 (141108121): collagen alpha-5(IV) chain isoform X1 [K06237]
COL4A6 (141108122): collagen alpha-6(IV) chain isoform X1 [K06237]
COL4A2 (141127744): collagen alpha-2(IV) chain [K06237]
COL4A1 (141127745): collagen alpha-1(IV) chain [K06237]
141144549: collagen type VI alpha [K06238]
COL6A6 (141144550): collagen alpha-6(VI) chain [K06238]
COL6A3 (141146877): collagen alpha-3(VI) chain [K06238]
COL6A2 (141146917): collagen alpha-2(VI) chain isoform X1 [K06238]
COL6A1 (141146920): collagen alpha-1(VI) chain [K06238]
LAMA5 (141114057): laminin subunit alpha-5 isoform X1 [K06240]
LAMA3 (141145117): laminin subunit alpha-3 [K06240]
LAMA4 (141140202): laminin subunit alpha-4 [K06241]
141102796: laminin, beta 2 [K06243]
LAMB2 (141102797): laminin subunit beta-2 isoform X1 [K06243]
LAMB3 (141128464): laminin subunit beta-3 isoform X1 [K06244]
LAMB4 (141131888): laminin subunit beta-4 [K06245]
LAMC2 (141103597): laminin subunit gamma-2 [K06246]
CHAD (141113512): chondroadherin [K06248]
RELN (141131860): reelin isoform X1 [K06249; EC 3.4.21.-]
VTN (141128942): vitronectin [K06251]
TNR (141103617): tenascin-R [K06252]
TNN (141103620): tenascin-N [K06252]
TNXB (141107566): tenascin-X [K06252]
TNC (141108770): tenascin isoform X1 [K06252]
IBSP (141109558): integrin-binding sialoprotein isoform X1 [K06253]
AGRN (141111072): agrin [K06254]
HSPG2 (141110216): basement membrane-specific heparan sulfate proteoglycan core protein [K06255]
SV2A (141117271): MFS transporter, VNT family, synaptic vesicle glycoprotein 2 [K06258]
SV2B (141131296): MFS transporter, VNT family, synaptic vesicle glycoprotein 2 [K06258]
SV2C (141134508): MFS transporter, VNT family, synaptic vesicle glycoprotein 2 [K06258]
CD36 (141134494): platelet glycoprotein 4 [K06259]
GP5 (141139831): (RefSeq) platelet glycoprotein V [K06260]
GP1BA (141133541): (RefSeq) platelet glycoprotein Ib alpha chain [K06261]
GP1BB (141141234): (RefSeq) platelet glycoprotein Ib beta chain [K06262]
141103128: platelet glycoprotein IX-like [K06263]
141103129: platelet glycoprotein IX-like [K06263]
DAG1 (141102743): dystroglycan 1 [K06265]
HMMR (141132445): (RefSeq) hyaluronan mediated motility receptor isoform X1 [K06267]
141114169: LOW QUALITY PROTEIN: integrin alpha-IIb-like [K06476]
141114170: integrin alpha-IIb-like isoform X1 [K06476]
141114175: integrin alpha-IIb-like [K06476]
141114176: integrin alpha-IIb-like [K06476]
ITGA1 (141133129): LOW QUALITY PROTEIN: integrin alpha-1 [K06480]
ITGA2 (141133137): integrin alpha-2 [K06481]
ITGA3 (141114202): integrin alpha-3 isoform X1 [K06482]
ITGA4 (141146937): integrin alpha-4 [K06483]
ITGA5 (141127321): integrin alpha-5 [K06484]
ITGA6 (141146989): integrin alpha-6 isoform X1 [K06485]
ITGAV (141108513): integrin alpha-V [K06487]
ITGB3 (141114148): integrin beta-3 [K06493]
141113355: LOW QUALITY PROTEIN: integrin beta-4-like [K06525]
ITGB4 (141114452): integrin beta-4 [K06525]
ITGA7 (141127502): integrin alpha-7 isoform X1 [K06583]
ITGA8 (141144217): integrin alpha-8 [K06584]
ITGA9 (141144666): integrin alpha-9 isoform X1 [K06585]
ITGA10 (141116860): integrin alpha-10 [K06586]
ITGA11 (141131215): integrin alpha-11 isoform X1 [K06587]
141147290: integrin beta 5 [K06588]
ITGB6 (141147056): integrin beta-6 [K06589]
ITGB7 (141127281): integrin beta-7 [K06590]
ITGB8 (141144401): integrin beta-8 [K06591]
NPNT (141110524): nephronectin [K06824]
COL9A3 (141114036): collagen alpha-3(IX) chain [K08131]
COL9A2 (141128242): collagen alpha-2(IX) chain [K08131]
COL9A1 (141140023): collagen alpha-1(IX) chain isoform X1 [K08131]
141113188: syndecan 4 [K16338]
THBS1 (141116864): thrombospondin-1 [K16857]
COL2A1 (141127337): collagen alpha-1(II) chain isoform X1 [K19719]
FRAS1 (141106562): extracelluar matrix protein FRAS1 [K23379]
141103831: LOW QUALITY PROTEIN: FRAS1-related extracellular matrix protein 1-like [K23380]
FREM2 (141127096): (RefSeq) FRAS1-related extracellular matrix protein 2 [K23380]
FREM1 (141148326): (RefSeq) FRAS1-related extracellular matrix protein 1 isoform X1 [K23380]

Name of this pathway: ECM-receptor interaction - Aquarana catesbeiana (American bullfrog)
KEGG pathway acat04512
Class: Environmental Information Processing > Signaling molecules and interaction
